# Nutrient uptake > metal homeostasis > reduction-based strategy uptake > metal ion-chelate reductase (FRO)

Organism: Hordeum vulgare
Source: MapMan bin assignment (PLAZA 5.0)

Genes assigned to this bin (2):
- Horvu_MOREX_2H01G574400
- Horvu_MOREX_2H01G465600

Identifier: 25.4.1.1
Parent bin: Nutrient uptake > metal homeostasis > reduction-based strategy uptake
